MapMan bin: Carbohydrate metabolism > oligosaccharide metabolism > galactinol synthase
Species: Medicago truncatula
Database: MapMan bin assignment (PLAZA 5.0)
Identifier: 3.4.1
Parent bin: Carbohydrate metabolism > oligosaccharide metabolism

Genes assigned to this bin (5):
- Medtr1g084660
- Medtr4g132185
- Medtr7g111850
- Medtr1g084670
- Medtr7g109920
